Organism: Malus domestica
Source: MapMan bin assignment (PLAZA 5.0)

CTU1-URM1 pathway (11):
MD03G1195100, MD04G1046600, MD05G1228000, MD05G1228600, MD05G1228700, MD08G1004800, MD10G1208500, MD11G1211400, MD12G1074000, MD12G1074100, MD15G1004300

MapMan bin: RNA processing > RNA modification > thiolation
Identifier: 16.5.5
Parent bin: RNA processing > RNA modification
Child terms with annotated genes: RNA processing > RNA modification > thiolation > CTU1-URM1 pathway (11)
